1,6-anhydro-N-acetylmuramate degradation in Pseudomonas endophytica

Class: Amino-sugar metabolism. Proteins placed by automatic annotation (unreviewed entries).

Member: anhydro-N-acetylmuramic acid kinase (EC 2.7.1.170). Genes: anmK (AQS70_11295, A0A0Q1CFD2)
  1,6-anhydro-N-acetyl-beta-muramate + ATP + H2O = N-acetyl-D-muramate 6-phosphate + ADP + H(+) [RHEA:24952]
